Organism: Juglans regia

Inferred computationally, by protein orthology, from the curated rice pathway; names of forms and residue numbers follow that pathway's proteins.

Steps (the source gives no order):

Reaction 1: eriodictyol+O2+alpha-ketoglutarate->dihydroquercetin+CO2+succinate
Reaction: eriodictyol + O2 + 2OG => dihydroquercetin + CO2 + SUCCA
Compartment: cytosol
Catalysed by: LOC108997708, flavanone 3-dioxygenase activity (EC 1.14.11.9)
Where:
  2OG = 2-oxoglutarate(2-)
  dihydroquercetin = (+)-taxifolin
  SUCCA = succinate(2-)

Reaction 2: dihydrokaempferol + NADPH + H+ + O2 -> dihydroquercetin + NADP+ + H2O
Reaction: dihydrokaempferol + NADPH + H+ + O2 => dihydroquercetin + NADP+ + H2O
Compartment: cytosol
Catalysed by: LOC108982908, flavonoid 3'-monooxygenase activity (EC 1.14.14.82)

Participating genes (2): LOC108982908, LOC108997708

Name of the pathway: Leucodelphinidin biosynthesis
Plant Reactome R-JRE-1119322; GO: obsolete leucoanthocyanidin biosynthetic process (GO:0051557)

Part of: Secondary metabolism